Organism: Arenibacter echinorum. Proteins placed by automatic annotation (unreviewed entries).

Sub-pathway: glutaryl-CoA from L-lysine
Step 6 of 6: dihydrolipoyllysine-residue succinyltransferase (EC 2.3.1.61). Genes: LV92_02215 (A0A327R3I7)
  N(6)-[(R)-dihydrolipoyl]-L-lysyl-[protein] + succinyl-CoA = N(6)-[(R)-S(8)-succinyldihydrolipoyl]-L-lysyl-[protein] + CoA [RHEA:15213]

Pathway: L-lysine degradation via saccharopine pathway (amino-acid degradation) in Arenibacter echinorum.
